# Redox homeostasis > thiol-based redox regulation > thioredoxin activities > O-type thioredoxin

Organism: Dioscorea dumetorum
Source: MapMan bin assignment (PLAZA 5.0)

Genes assigned to this bin (1):
- DDU272G0271

Identifier: 10.4.3.3
Parent bin: Redox homeostasis > thiol-based redox regulation > thioredoxin activities
